Pantothenate and CoA biosynthesis - Neisseria shayeganii
KEGG pathway nsg00770
Organism: Neisseria shayeganii (Prokaryotes > Bacteria > Betaproteobacteria > Neisseria)
Genes are placed on KEGG's reference pathway by orthology. The organism may not use every step.
Class: Metabolism > Metabolism of cofactors and vitamins

Coenzyme A biosynthesis, pantothenate => CoA (module M00120, complete in this genome):
1. Pantothenate => D-4'-Phosphopantothenate. ATP + Pantothenate <=> ADP + D-4'-Phosphopantothenate (R03018, EC 2.7.1.33). Catalysed by biotin---[acetyl-CoA-carboxylase] ligase / type III pantothenate kinase: H3L94_00075.
2. D-4'-Phosphopantothenate => (R)-4'-Phosphopantothenoyl-L-cysteine. CTP + D-4'-Phosphopantothenate + L-Cysteine <=> CMP + Diphosphate + (R)-4'-Phosphopantothenoyl-L-cysteine (R04231, EC 6.3.2.5). Catalysed by phosphopantothenoylcysteine decarboxylase / phosphopantothenate---cysteine ligase: coaBC (H3L94_07490).
3. (R)-4'-Phosphopantothenoyl-L-cysteine => Pantetheine 4'-phosphate. (R)-4'-Phosphopantothenoyl-L-cysteine <=> Pantetheine 4'-phosphate + CO2 (R03269, EC 4.1.1.36). Catalysed by phosphopantothenoylcysteine decarboxylase / phosphopantothenate---cysteine ligase: coaBC.
4. Pantetheine 4'-phosphate <=> Dephospho-CoA. ATP + Pantetheine 4'-phosphate <=> Diphosphate + Dephospho-CoA (R03035, EC 2.7.7.3). Catalysed by pantetheine-phosphate adenylyltransferase: coaD (H3L94_11315).
5. Dephospho-CoA => CoA. ATP + Dephospho-CoA <=> ADP + CoA (R00130, EC 2.7.1.24). Catalysed by dephospho-CoA kinase: H3L94_01495.

Pantothenate biosynthesis, valine/L-aspartate => pantothenate (module M00119, partly present):
1. L-Valine <=> 3-Methyl-2-oxobutanoic acid. L-Valine + 2-Oxoglutarate <=> 3-Methyl-2-oxobutanoic acid + L-Glutamate (R01214, EC 2.6.1.42). Catalysed by branched-chain amino acid aminotransferase: ilvE (H3L94_06190).
2. 3-Methyl-2-oxobutanoic acid => 2-Dehydropantoate. 5,10-Methylenetetrahydrofolate + 3-Methyl-2-oxobutanoic acid + H2O <=> Tetrahydrofolate + 2-Dehydropantoate (R01226, EC 2.1.2.11). Catalysed by 3-methyl-2-oxobutanoate hydroxymethyltransferase: panB (H3L94_04040).
3. 2-Dehydropantoate <=> (R)-Pantoate. Reaction R02472. No gene is listed for this step.
4. New starting compound: L-Aspartate => beta-Alanine. Reaction R00489. No gene is listed for this step.
5. (R)-Pantoate + beta-Alanine => Pantothenate. ATP + (R)-Pantoate + beta-Alanine <=> AMP + Diphosphate + Pantothenate (R02473, EC 6.3.2.1). Catalysed by pantoate--beta-alanine ligase: H3L94_06695.

Further reactions:
- 3-Aminopropanal => beta-Alanine. 3-Aminopropanal + NAD+ + H2O <=> beta-Alanine + NADH + H+ (R00904, EC 1.2.1.3). Catalysed by aldehyde dehydrogenase (NAD+): H3L94_10745.
- CoA + Apo-[acyl-carrier protein] => Acyl-carrier protein + Adenosine 3',5'-bisphosphate. CoA + Apo-[acyl-carrier protein] <=> Adenosine 3',5'-bisphosphate + Acyl-carrier protein (R01625, EC 2.7.8.7, 2.7.8.-). Catalysed by holo-[acyl-carrier protein] synthase: H3L94_03850; 4'-phosphopantetheinyl transferase: H3L94_03230.
- Pyruvate => (S)-2-Acetolactate. (S)-2-Acetolactate + CO2 <=> 2 Pyruvate (R00226, EC 2.2.1.6). Catalysed by acetolactate synthase I/II/III large subunit: H3L94_11485, ilvB (H3L94_08090); acetolactate synthase I/III small subunit: ilvN (H3L94_08095).
- (S)-2-Acetolactate => (R)-2,3-Dihydroxy-3-methylbutanoate. (R)-2,3-Dihydroxy-3-methylbutanoate + NADP+ <=> (S)-2-Acetolactate + NADPH + H+ (R04439, EC 1.1.1.86). Catalysed by ketol-acid reductoisomerase: ilvC (H3L94_08340).
- (R)-2,3-Dihydroxy-3-methylbutanoate => 3-Methyl-2-oxobutanoic acid. (R)-2,3-Dihydroxy-3-methylbutanoate <=> 3-Methyl-2-oxobutanoic acid + H2O (R04441, EC 4.2.1.9). Catalysed by dihydroxy-acid dehydratase: ilvD (H3L94_08515).
- Pantetheine => Pantetheine 4'-phosphate. ATP + Pantetheine <=> ADP + Pantetheine 4'-phosphate (R02971, EC 2.7.1.33). Catalysed by biotin---[acetyl-CoA-carboxylase] ligase / type III pantothenate kinase: H3L94_00075.
- N-((R)-Pantothenoyl)-L-cysteine => (R)-4'-Phosphopantothenoyl-L-cysteine. ATP + N-((R)-Pantothenoyl)-L-cysteine <=> ADP + (R)-4'-Phosphopantothenoyl-L-cysteine (R04391, EC 2.7.1.33). Catalysed by biotin---[acetyl-CoA-carboxylase] ligase / type III pantothenate kinase: H3L94_00075.

Modules complete in this genome:
- Valine/isoleucine biosynthesis, pyruvate => valine / 2-oxobutanoate => isoleucine (M00019)
- Coenzyme A biosynthesis, pantothenate => CoA (M00120)
